Pyridoxal phosphate biosynthesis in Thermus thermophilus HB8

Genome GCF_000091545.1 (Deinococcota); 4 of 8 orthologous groups present.

- PdxB, 4-phosphoerythronate dehydrogenase (COG1052; EC 1.1.1.290): TTH_RS04075 (WP_011228198.1, 311 aa)
- dxs, Deoxyxylulose-5-phosphate synthase (COG1154; EC 2.2.1.7): TTH_RS00030 (WP_011227634.1, 615 aa)
- SNZ1, Pyridoxal 5'-phosphate synthase subunit PdxS (COG0214; EC 4.3.3.6): TTH_RS03665 (WP_024119184.1, 293 aa)
- SNZ2, Pyridoxal 5'-phosphate synthase subunit PdxT (glutamine amidotransferase) (COG0311; EC 4.3.3.6): TTH_RS03680 (WP_011228136.1, 191 aa)
Not found in this genome: pdxA (COG1995), pdxJ (COG0854), pdxK (COG2240), pdxH (COG0259)
